Pathway: Phenylalanine metabolism - Arsenicicoccus sp. oral taxon 190
KEGG pathway ars00360
Organism: Arsenicicoccus sp. oral taxon 190 (Prokaryotes > Bacteria > Actinomycetota > Arsenicicoccus)
Genes are placed on KEGG's reference pathway by orthology. The organism may not use every step.
Class: Metabolism > Amino acid metabolism

## Phenylacetate degradation, phenylaxetate => acetyl-CoA/succinyl-CoA (module M00878, partly present)
Step 1: Phenylacetic acid => Phenylacetyl-CoA. ATP + Phenylacetic acid + CoA <=> AMP + Diphosphate + Phenylacetyl-CoA (R02539, EC 6.2.1.30). Catalysed by phenylacetate-CoA ligase: ADJ73_03435.
Step 2: Phenylacetyl-CoA => 2-(1,2-Epoxy-1,2-dihydrophenyl)acetyl-CoA. Phenylacetyl-CoA + Oxygen + NADPH + H+ <=> 2-(1,2-Epoxy-1,2-dihydrophenyl)acetyl-CoA + H2O + NADP+ (R09838, EC 1.14.13.149). Catalysed by ring-1,2-phenylacetyl-CoA epoxidase subunit PaaA: ADJ73_09960; ring-1,2-phenylacetyl-CoA epoxidase subunit PaaB: paaB (ADJ73_09965); ring-1,2-phenylacetyl-CoA epoxidase subunit PaaC: ADJ73_09970; ring-1,2-phenylacetyl-CoA epoxidase subunit PaaD: ADJ73_09975; ring-1,2-phenylacetyl-CoA epoxidase subunit PaaE: ADJ73_09980.
Step 3: 2-(1,2-Epoxy-1,2-dihydrophenyl)acetyl-CoA <=> 2-Oxepin-2(3H)-ylideneacetyl-CoA (R09837, EC 5.3.3.18). Catalysed by 2-(1,2-epoxy-1,2-dihydrophenyl)acetyl-CoA isomerase: ADJ73_08680.
Step 4: 2-Oxepin-2(3H)-ylideneacetyl-CoA => 3-Oxo-5,6-dehydrosuberyl-CoA semialdehyde. Reaction R09836. No gene is listed for this step.
Step 5: 3-Oxo-5,6-dehydrosuberyl-CoA semialdehyde => 3-Oxo-5,6-dehydrosuberyl-CoA. Reaction R09820. No gene is listed for this step.
Step 6: 3-Oxo-5,6-dehydrosuberyl-CoA => 5-Carboxy-2-pentenoyl-CoA. 3-Oxo-5,6-dehydrosuberyl-CoA + CoA <=> 5-Carboxy-2-pentenoyl-CoA + Acetyl-CoA (R09839, EC 2.3.1.223). Catalysed by 2-(1,2-epoxy-1,2-dihydrophenyl)acetyl-CoA isomerase: ADJ73_08680.
Step 7: 5-Carboxy-2-pentenoyl-CoA => (3S)-3-Hydroxyadipyl-CoA. 5-Carboxy-2-pentenoyl-CoA + H2O <=> (3S)-3-Hydroxyadipyl-CoA (R06942, EC 4.2.1.17). Catalysed by enoyl-CoA hydratase: ADJ73_08855.
Step 8: (3S)-3-Hydroxyadipyl-CoA => 3-Oxoadipyl-CoA. (3S)-3-Hydroxyadipyl-CoA + NAD+ <=> 3-Oxoadipyl-CoA + NADH + H+ (R06941, EC 1.1.1.157). Catalysed by 3-hydroxybutyryl-CoA dehydrogenase: ADJ73_03420, ADJ73_15680.
Step 9: 3-Oxoadipyl-CoA => Succinyl-CoA. Reaction R00829. No gene is listed for this step.

## Further reactions
- trans-Cinnamate => cis-3-(3-Carboxyethenyl)-3,5-cyclohexadiene-1,2-diol. trans-Cinnamate + Oxygen + NADH + H+ <=> cis-3-(3-Carboxyethenyl)-3,5-cyclohexadiene-1,2-diol + NAD+ (R06783, EC 1.14.12.19). Catalysed by 3-phenylpropionate/trans-cinnamate dioxygenase ferredoxin reductase component: ADJ73_02600; 3-phenylpropionate/trans-cinnamate dioxygenase ferredoxin component: ADJ73_13070.
- trans-3-Hydroxycinnamate => trans-2,3-Dihydroxycinnamate. trans-3-Hydroxycinnamate + Oxygen + NADH + H+ <=> trans-2,3-Dihydroxycinnamate + H2O + NAD+ (R06787, EC 1.14.13.127). Catalysed by 3-(3-hydroxy-phenyl)propionate hydroxylase: ADJ73_04155.
- 3-(3-Hydroxyphenyl)propanoic acid => 3-(2,3-Dihydroxyphenyl)propanoate. 3-(3-Hydroxyphenyl)propanoic acid + Oxygen + NADH + H+ <=> 3-(2,3-Dihydroxyphenyl)propanoate + H2O + NAD+ (R06786, EC 1.14.13.127). Catalysed by 3-(3-hydroxy-phenyl)propionate hydroxylase: ADJ73_04155.
- Phenylpropanoate => cis-3-(Carboxy-ethyl)-3,5-cyclo-hexadiene-1,2-diol. Phenylpropanoate + Oxygen + NADH + H+ <=> cis-3-(Carboxy-ethyl)-3,5-cyclo-hexadiene-1,2-diol + NAD+ (R06782, EC 1.14.12.19). Catalysed by 3-phenylpropionate/trans-cinnamate dioxygenase ferredoxin reductase component: ADJ73_02600; 3-phenylpropionate/trans-cinnamate dioxygenase ferredoxin component: ADJ73_13070.
- Phenylacetyl-CoA => Phenylacetic acid. Phenylacetyl-CoA + H2O <=> Phenylacetic acid + CoA (R09840, EC 3.1.2.-). Catalysed by acyl-CoA thioesterase: ADJ73_03425.
- Phenyllactate <=> Phenylpyruvate. Phenyllactate + NAD+ <=> Phenylpyruvate + NADH + H+ (R01370, EC 1.1.1.237). Catalysed by hydroxycarboxylate dehydrogenase B: ADJ73_10745.
- Phenylpyruvate <=> L-Phenylalanine. L-Phenylalanine + 2-Oxoglutarate <=> Phenylpyruvate + L-Glutamate (R00694, EC 2.6.1.1, 2.6.1.9). Catalysed by aspartate aminotransferase: ADJ73_02320; histidinol-phosphate aminotransferase: ADJ73_03290, ADJ73_10815.
- Phenylpyruvate => 2-Hydroxyphenylacetate. Phenylpyruvate + Oxygen <=> 2-Hydroxyphenylacetate + CO2 (R01372, EC 1.13.11.27). Catalysed by 4-hydroxyphenylpyruvate dioxygenase: ADJ73_09360.
- Phenyllactate <=> Phenylpyruvate. Phenyllactate + NADP+ <=> Phenylpyruvate + NADPH + H+ (R01371, EC 1.1.1.237). Catalysed by hydroxycarboxylate dehydrogenase B: ADJ73_10745.

## Compounds on the reference map, across all species
Pyruvate; Acetyl-CoA; Succinate; L-Phenylalanine; L-Tyrosine; Acetaldehyde; Succinyl-CoA; Fumarate; Phenylpyruvate; trans-Cinnamate; Benzoyl-CoA; Phenylacetyl-CoA; 2-Hydroxy-2,4-pentadienoate; Phenylacetaldehyde; 4-Hydroxyphenylacetate; 3-(2-Hydroxyphenyl)propanoate; trans-2-Hydroxycinnamate; alpha-Oxo-benzeneacetic acid; 3-Oxoadipyl-CoA; D-Phenylalanine; 2-Phenylacetamide; 2-Hydroxy-3-phenylpropenoate; N-Acetyl-L-phenylalanine; 4-Hydroxy-2-oxopentanoate; 3-(2,3-Dihydroxyphenyl)propanoate; Phenylacetylglutamine; 2-Hydroxy-6-oxonona-2,4-diene-1,9-dioate; Phenethylamine; 3-Hydroxyphenylacetate; Phenylacetylglycine; Phenyllactate; Phenylpropanoate; 2-Hydroxyphenylacetate; Phenylethyl alcohol; 2,6-Dihydroxyphenylacetate; Phenylacetic acid; 3-(3-Hydroxyphenyl)propanoic acid; cis-3-(Carboxy-ethyl)-3,5-cyclo-hexadiene-1,2-diol; trans-3-Hydroxycinnamate; cis-3-(3-Carboxyethenyl)-3,5-cyclohexadiene-1,2-diol; trans-2,3-Dihydroxycinnamate; 2-Hydroxy-6-ketononatrienedioate; 5-Carboxy-2-pentenoyl-CoA; (3S)-3-Hydroxyadipyl-CoA; Phenylglyoxylyl-CoA; 3-Oxo-5,6-dehydrosuberyl-CoA; 3-Oxo-5,6-dehydrosuberyl-CoA semialdehyde; 2-Oxepin-2(3H)-ylideneacetyl-CoA; 2-(1,2-Epoxy-1,2-dihydrophenyl)acetyl-CoA

## Related pathways
- Glycolysis / Gluconeogenesis; Citrate cycle (TCA cycle); Tyrosine metabolism; Benzoate degradation; Phenylalanine, tyrosine and tryptophan biosynthesis; Styrene degradation
